Chromatin organisation > DNA methylation > cytosine methylation reader activities
Beta vulgaris, MapMan bin assignment (PLAZA 5.0)

Identifier: 12.5.4
Parent bin: Chromatin organisation > DNA methylation
Child terms with annotated genes: Chromatin organisation > DNA methylation > cytosine methylation reader activities > methylation reader (MBD1-4/12) (4); Chromatin organisation > DNA methylation > cytosine methylation reader activities > methylation reader (MBD5-6) (1); Chromatin organisation > DNA methylation > cytosine methylation reader activities > methylation reader (MBD10-11) (2)

Chromatin organisation > DNA methylation > cytosine methylation reader activities > methylation reader (MBD1-4/12) (4):
EL10Ac1g02087, EL10Ac2g03640, EL10Ac4g08969, EL10Ac7g17190

Chromatin organisation > DNA methylation > cytosine methylation reader activities > methylation reader (MBD5-6) (1):
EL10Ac7g16022

Chromatin organisation > DNA methylation > cytosine methylation reader activities > methylation reader (MBD10-11) (2):
EL10Ac7g16276, EL10Ac8g18685
